Lanosterol biosynthesis in Aspergillus neoniger CBS 115656

Class: Terpene metabolism. Proteins placed by automatic annotation (unreviewed entries).

Sub-pathway: lanosterol from farnesyl diphosphate
Step 1 of 3: squalene synthase (EC 2.5.1.21). Genes: BO87DRAFT_380697 (A0A318Y558)
  2 (2E,6E)-farnesyl diphosphate + NADPH + H(+) = squalene + 2 diphosphate + NADP(+) [RHEA:32295]
  2 (2E,6E)-farnesyl diphosphate + NADH + H(+) = squalene + 2 diphosphate + NAD(+) [RHEA:32299]
Step 2 of 3: squalene monooxygenase (EC 1.14.14.17). Genes: BO87DRAFT_367022 (A0A318Y7Y0)
  squalene + reduced [NADPH--hemoprotein reductase] + O2 = (S)-2,3-epoxysqualene + oxidized [NADPH--hemoprotein reductase] + H2O + H(+) [RHEA:25282]
